Organism: Homo sapiens

Predicted complexes listed under this subunit:
[this subunit], GNL1, GNL3L [hu.MAP]
[this subunit], H1-6, BRD2, BOP1, WDR12 [hu.MAP2]
[this subunit], NVL, H1-6, BOP1, RPL7L1, WDR12 [hu.MAP2]
[this subunit], H1-6, BOP1, WDR12, RSL24D1, MRTO4 [hu.MAP2]
[this subunit], IFRD2, BOP1, PRSS16, GNL3L, NOP58 [hu.MAP2]
[this subunit], H1-6, IFRD2, BOP1, PRSS16, GNL3L, NOP58 [hu.MAP2]

Subunit: PES1